A KEGG organism pathway
Organism: Dehalococcoides mccartyi BAV1 (Prokaryotes > Bacteria > Chloroflexota > Dehalococcoides)
Projected from a reference pathway through KEGG orthologs, so not all of it need apply to this organism.

Reactions
Acetyl-[acyl-carrier protein] + Malonyl-[acyl-carrier protein] => Acetoacetyl-[acp]. Acetyl-[acyl-carrier protein] + Malonyl-[acyl-carrier protein] <=> Acetoacetyl-[acp] + CO2 + Acyl-carrier protein (R04355, EC 2.3.1.179). Catalysed by 3-oxoacyl-[acyl-carrier-protein] synthase II: DehaBAV1_0854.
Acetoacetyl-[acp] <=> (3R)-3-Hydroxybutanoyl-[acyl-carrier protein]. (3R)-3-Hydroxybutanoyl-[acyl-carrier protein] + NADP+ <=> Acetoacetyl-[acp] + NADPH + H+ (R04533, EC 1.1.1.100). Catalysed by 3-oxoacyl-[acyl-carrier protein] reductase: DehaBAV1_1088.
But-2-enoyl-[acyl-carrier protein] <=> Butyryl-[acp]. Butyryl-[acp] + NAD+ <=> But-2-enoyl-[acyl-carrier protein] + NADH + H+ (R04429, EC 1.3.1.9). Catalysed by enoyl-[acyl-carrier protein] reductase I: DehaBAV1_1083.
But-2-enoyl-[acyl-carrier protein] <=> Butyryl-[acp]. Butyryl-[acp] + NADP+ <=> But-2-enoyl-[acyl-carrier protein] + NADPH + H+ (R04430, EC 1.3.1.10). Catalysed by enoyl-[acyl-carrier protein] reductase I: DehaBAV1_1083.
Butyryl-[acp] + Malonyl-[acyl-carrier protein] => 3-Oxohexanoyl-[acp]. Butyryl-[acp] + Malonyl-[acyl-carrier protein] <=> 3-Oxohexanoyl-[acp] + CO2 + Acyl-carrier protein (R04952, EC 2.3.1.179). Catalysed by 3-oxoacyl-[acyl-carrier-protein] synthase II: DehaBAV1_0854.
3-Oxohexanoyl-[acp] <=> (3R)-3-Hydroxyhexanoyl-[acyl-carrier protein]. (3R)-3-Hydroxyhexanoyl-[acyl-carrier protein] + NADP+ <=> 3-Oxohexanoyl-[acp] + NADPH + H+ (R04953, EC 1.1.1.100). Catalysed by 3-oxoacyl-[acyl-carrier protein] reductase: DehaBAV1_1088.
trans-Hex-2-enoyl-[acp] <=> Hexanoyl-[acp]. Hexanoyl-[acp] + NAD+ <=> trans-Hex-2-enoyl-[acp] + NADH + H+ (R04955, EC 1.3.1.9). Catalysed by enoyl-[acyl-carrier protein] reductase I: DehaBAV1_1083.
trans-Hex-2-enoyl-[acp] <=> Hexanoyl-[acp]. Hexanoyl-[acp] + NADP+ <=> trans-Hex-2-enoyl-[acp] + NADPH + H+ (R04956, EC 1.3.1.10). Catalysed by enoyl-[acyl-carrier protein] reductase I: DehaBAV1_1083.
Hexanoyl-[acp] + Malonyl-[acyl-carrier protein] => 3-Oxooctanoyl-[acp]. Hexanoyl-[acp] + Malonyl-[acyl-carrier protein] <=> 3-Oxooctanoyl-[acp] + CO2 + Acyl-carrier protein (R04957, EC 2.3.1.179). Catalysed by 3-oxoacyl-[acyl-carrier-protein] synthase II: DehaBAV1_0854.
3-Oxooctanoyl-[acp] <=> (3R)-3-Hydroxyoctanoyl-[acyl-carrier protein]. (3R)-3-Hydroxyoctanoyl-[acyl-carrier protein] + NADP+ <=> 3-Oxooctanoyl-[acp] + NADPH + H+ (R04536, EC 1.1.1.100). Catalysed by 3-oxoacyl-[acyl-carrier protein] reductase: DehaBAV1_1088.
trans-Oct-2-enoyl-[acp] <=> Octanoyl-[acp]. Octanoyl-[acp] + NAD+ <=> trans-Oct-2-enoyl-[acp] + NADH + H+ (R04958, EC 1.3.1.9). Catalysed by enoyl-[acyl-carrier protein] reductase I: DehaBAV1_1083.
trans-Oct-2-enoyl-[acp] <=> Octanoyl-[acp]. Octanoyl-[acp] + NADP+ <=> trans-Oct-2-enoyl-[acp] + NADPH + H+ (R04959, EC 1.3.1.10). Catalysed by enoyl-[acyl-carrier protein] reductase I: DehaBAV1_1083.
Octanoyl-[acp] + Malonyl-[acyl-carrier protein] => 3-Oxodecanoyl-[acp]. Octanoyl-[acp] + Malonyl-[acyl-carrier protein] <=> 3-Oxodecanoyl-[acp] + CO2 + Acyl-carrier protein (R04960, EC 2.3.1.179). Catalysed by 3-oxoacyl-[acyl-carrier-protein] synthase II: DehaBAV1_0854.
3-Oxodecanoyl-[acp] <=> (3R)-3-Hydroxydecanoyl-[acyl-carrier protein]. (3R)-3-Hydroxydecanoyl-[acyl-carrier protein] + NADP+ <=> 3-Oxodecanoyl-[acp] + NADPH (R04534, EC 1.1.1.100). Catalysed by 3-oxoacyl-[acyl-carrier protein] reductase: DehaBAV1_1088.
trans-Dec-2-enoyl-[acp] <=> Decanoyl-[acp]. Decanoyl-[acp] + NAD+ <=> trans-Dec-2-enoyl-[acp] + NADH + H+ (R04961, EC 1.3.1.9). Catalysed by enoyl-[acyl-carrier protein] reductase I: DehaBAV1_1083.
trans-Dec-2-enoyl-[acp] <=> Decanoyl-[acp]. Decanoyl-[acp] + NADP+ <=> trans-Dec-2-enoyl-[acp] + NADPH + H+ (R04962, EC 1.3.1.10). Catalysed by enoyl-[acyl-carrier protein] reductase I: DehaBAV1_1083.
Decanoyl-[acp] + Malonyl-[acyl-carrier protein] => 3-Oxododecanoyl-[acp]. Decanoyl-[acp] + Malonyl-[acyl-carrier protein] <=> 3-Oxododecanoyl-[acp] + CO2 + Acyl-carrier protein (R04963, EC 2.3.1.179). Catalysed by 3-oxoacyl-[acyl-carrier-protein] synthase II: DehaBAV1_0854.
3-Oxododecanoyl-[acp] <=> (3R)-3-Hydroxydodecanoyl-[acyl-carrier protein]. (3R)-3-Hydroxydodecanoyl-[acyl-carrier protein] + NADP+ <=> 3-Oxododecanoyl-[acp] + NADPH + H+ (R04964, EC 1.1.1.100). Catalysed by 3-oxoacyl-[acyl-carrier protein] reductase: DehaBAV1_1088.
trans-Dodec-2-enoyl-[acp] <=> Dodecanoyl-[acyl-carrier protein]. Dodecanoyl-[acyl-carrier protein] + NAD+ <=> trans-Dodec-2-enoyl-[acp] + NADH + H+ (R04724, EC 1.3.1.9). Catalysed by enoyl-[acyl-carrier protein] reductase I: DehaBAV1_1083.
trans-Dodec-2-enoyl-[acp] <=> Dodecanoyl-[acyl-carrier protein]. Dodecanoyl-[acyl-carrier protein] + NADP+ <=> trans-Dodec-2-enoyl-[acp] + NADPH + H+ (R04725, EC 1.3.1.10). Catalysed by enoyl-[acyl-carrier protein] reductase I: DehaBAV1_1083.
Dodecanoyl-[acyl-carrier protein] + Malonyl-[acyl-carrier protein] => 3-Oxotetradecanoyl-[acp]. Dodecanoyl-[acyl-carrier protein] + Malonyl-[acyl-carrier protein] <=> 3-Oxotetradecanoyl-[acp] + CO2 + Acyl-carrier protein (R04726, EC 2.3.1.179). Catalysed by 3-oxoacyl-[acyl-carrier-protein] synthase II: DehaBAV1_0854.
3-Oxotetradecanoyl-[acp] <=> (3R)-3-Hydroxytetradecanoyl-[acyl-carrier protein]. (3R)-3-Hydroxytetradecanoyl-[acyl-carrier protein] + NADP+ <=> 3-Oxotetradecanoyl-[acp] + NADPH + H+ (R04566, EC 1.1.1.100). Catalysed by 3-oxoacyl-[acyl-carrier protein] reductase: DehaBAV1_1088.
trans-Tetradec-2-enoyl-[acp] <=> Tetradecanoyl-[acp]. Tetradecanoyl-[acp] + NAD+ <=> trans-Tetradec-2-enoyl-[acp] + NADH + H+ (R04966, EC 1.3.1.9). Catalysed by enoyl-[acyl-carrier protein] reductase I: DehaBAV1_1083.
trans-Tetradec-2-enoyl-[acp] <=> Tetradecanoyl-[acp]. Tetradecanoyl-[acp] + NADP+ <=> trans-Tetradec-2-enoyl-[acp] + NADPH + H+ (R04967, EC 1.3.1.10). Catalysed by enoyl-[acyl-carrier protein] reductase I: DehaBAV1_1083.
Tetradecanoyl-[acp] + Malonyl-[acyl-carrier protein] => 3-Oxohexadecanoyl-[acp]. Tetradecanoyl-[acp] + Malonyl-[acyl-carrier protein] <=> 3-Oxohexadecanoyl-[acp] + CO2 + Acyl-carrier protein (R04968, EC 2.3.1.179). Catalysed by 3-oxoacyl-[acyl-carrier-protein] synthase II: DehaBAV1_0854.
3-Oxohexadecanoyl-[acp] <=> (3R)-3-Hydroxypalmitoyl-[acyl-carrier protein]. (3R)-3-Hydroxypalmitoyl-[acyl-carrier protein] + NADP+ <=> 3-Oxohexadecanoyl-[acp] + NADPH + H+ (R04543, EC 1.1.1.100). Catalysed by 3-oxoacyl-[acyl-carrier protein] reductase: DehaBAV1_1088.
trans-Hexadec-2-enoyl-[acp] <=> Hexadecanoyl-[acp]. Hexadecanoyl-[acp] + NAD+ <=> trans-Hexadec-2-enoyl-[acp] + NADH + H+ (R04969, EC 1.3.1.9). Catalysed by enoyl-[acyl-carrier protein] reductase I: DehaBAV1_1083.
trans-Hexadec-2-enoyl-[acp] <=> Hexadecanoyl-[acp]. Hexadecanoyl-[acp] + NADP+ <=> trans-Hexadec-2-enoyl-[acp] + NADPH + H+ (R04970, EC 1.3.1.10). Catalysed by enoyl-[acyl-carrier protein] reductase I: DehaBAV1_1083.
Malonyl-CoA => Malonyl-[acyl-carrier protein]. Malonyl-CoA + Acyl-carrier protein <=> CoA + Malonyl-[acyl-carrier protein] (R01626, EC 2.3.1.39). Catalysed by [acyl-carrier-protein] S-malonyltransferase: DehaBAV1_1087.
Hexadecanoic acid => Palmitoyl-CoA. ATP + Hexadecanoic acid + CoA <=> AMP + Palmitoyl-CoA + Diphosphate (R01280, EC 6.2.1.3). Catalysed by long-chain-fatty-acid---CoA ligase: DehaBAV1_0830, DehaBAV1_0916.
Acyl-[acyl-carrier protein] + Malonyl-[acyl-carrier protein] => 3-Oxoacyl-[acyl-carrier protein]. Acyl-[acyl-carrier protein] + Malonyl-[acyl-carrier protein] <=> 3-Oxoacyl-[acyl-carrier protein] + CO2 + Acyl-carrier protein (R02768, EC 2.3.1.179). Catalysed by 3-oxoacyl-[acyl-carrier-protein] synthase II: DehaBAV1_0854.
3-Oxoacyl-[acyl-carrier protein] <=> (3R)-3-Hydroxyacyl-[acyl-carrier protein]. (3R)-3-Hydroxyacyl-[acyl-carrier protein] + NADP+ <=> 3-Oxoacyl-[acyl-carrier protein] + NADPH + H+ (R02767, EC 1.1.1.100). Catalysed by 3-oxoacyl-[acyl-carrier protein] reductase: DehaBAV1_1088.
trans-2,3-Dehydroacyl-[acyl-carrier protein] <=> Acyl-[acyl-carrier protein]. Acyl-[acyl-carrier protein] + NAD+ <=> trans-2,3-Dehydroacyl-[acyl-carrier protein] + NADH + H+ (R01403, EC 1.3.1.9). Catalysed by enoyl-[acyl-carrier protein] reductase I: DehaBAV1_1083.
trans-2,3-Dehydroacyl-[acyl-carrier protein] <=> Acyl-[acyl-carrier protein]. Acyl-[acyl-carrier protein] + NADP+ <=> trans-2,3-Dehydroacyl-[acyl-carrier protein] + NADPH + H+ (R01404, EC 1.3.1.10). Catalysed by enoyl-[acyl-carrier protein] reductase I: DehaBAV1_1083.
Hexadecanoyl-[acp] + Malonyl-[acyl-carrier protein] => 3-Oxostearoyl-[acp]. Hexadecanoyl-[acp] + Malonyl-[acyl-carrier protein] <=> 3-Oxostearoyl-[acp] + Acyl-carrier protein + CO2 (R07762, EC 2.3.1.179). Catalysed by 3-oxoacyl-[acyl-carrier-protein] synthase II: DehaBAV1_0854.
3-Oxostearoyl-[acp] <=> (3R)-3-Hydroxyoctadecanoyl-[acyl-carrier protein]. 3-Oxostearoyl-[acp] + NADPH + H+ <=> (3R)-3-Hydroxyoctadecanoyl-[acyl-carrier protein] + NADP+ (R07763, EC 1.1.1.100). Catalysed by 3-oxoacyl-[acyl-carrier protein] reductase: DehaBAV1_1088.
(2E)-Octadecenoyl-[acp] <=> Octadecanoyl-[acyl-carrier protein]. (2E)-Octadecenoyl-[acp] + NADH + H+ <=> Octadecanoyl-[acyl-carrier protein] + NAD+ (R07765, EC 1.3.1.9). Catalysed by enoyl-[acyl-carrier protein] reductase I: DehaBAV1_1083.
Long-chain fatty acid => Long-chain acyl-CoA. ATP + Long-chain fatty acid + CoA <=> AMP + Diphosphate + Long-chain acyl-CoA (R00390, EC 6.2.1.3). Catalysed by long-chain-fatty-acid---CoA ligase: DehaBAV1_0830, DehaBAV1_0916.

Other genes on the map
DehaBAV1_1090: acyl carrier protein [K02078]

This pathway is Fatty acid biosynthesis - Dehalococcoides mccartyi BAV1.
KEGG pathway deb00061
Class: Metabolism > Lipid metabolism

Modules complete in this genome
beta-Oxidation, acyl-CoA synthesis (M00086)
